A KEGG organism pathway
Organism: Budorcas taxicolor (takin) (Eukaryotes > Animals > Mammals > Artiodactyla)
The steps and any description are KEGG's general ones. This genome's genes are matched to them by orthology.

[Reactions]
  2-Aminoethylphosphonate => CMP-2-aminoethylphosphonate. CTP + 2-Aminoethylphosphonate <=> Diphosphate + CMP-2-aminoethylphosphonate (R04247, EC 2.7.7.14). Catalysed by ethanolamine-phosphate cytidylyltransferase: PCYT2 (128064666).
  CMP-2-aminoethylphosphonate => Diacylglyceryl-2-aminoethylphosphonate. CMP-2-aminoethylphosphonate + 1,2-Diacyl-sn-glycerol <=> CMP + Diacylglyceryl-2-aminoethylphosphonate (R04920, EC 2.7.8.1). Catalysed by ethanolaminephosphotransferase: SELENOI (128056384); choline/ethanolamine phosphotransferase: CEPT1 (128044617).
  N-Trimethyl-2-aminoethylphosphonate => CMP-N-trimethyl-2-aminoethylphosphonate. CTP + N-Trimethyl-2-aminoethylphosphonate <=> Diphosphate + CMP-N-trimethyl-2-aminoethylphosphonate (R02590, EC 2.7.7.15). Catalysed by choline-phosphate cytidylyltransferase: PCYT1A (128046278), PCYT1B (128070210).
  CMP-N-trimethyl-2-aminoethylphosphonate => Diacylglyceryl-N-trimethyl-2-aminoethylphosphonate. CMP-N-trimethyl-2-aminoethylphosphonate + 1,2-Diacyl-sn-glycerol <=> CMP + Diacylglyceryl-N-trimethyl-2-aminoethylphosphonate (R04922, EC 2.7.8.2). Catalysed by diacylglycerol cholinephosphotransferase: CHPT1 (128047484); choline/ethanolamine phosphotransferase: CEPT1.

This pathway is Phosphonate and phosphinate metabolism - Budorcas taxicolor (takin).
KEGG pathway btax00440
Class: Metabolism > Metabolism of other amino acids
